Isopentenyl diphosphate biosynthesis via DXP pathway in Acerihabitans arboris

Class: Isoprenoid biosynthesis. Proteins placed by automatic annotation (unreviewed entries).

Sub-pathway: isopentenyl diphosphate from 1-deoxy-D-xylulose 5-phosphate
Step 1 of 6: 1-deoxy-D-xylulose-5-phosphate reductoisomerase (EC 1.1.1.267). Genes: ispC (GRH90_22745, A0A845SXE2)
  2-C-methyl-D-erythritol 4-phosphate + NADP(+) = 1-deoxy-D-xylulose 5-phosphate + NADPH + H(+) [RHEA:13717]
Step 2 of 6: 2-C-methyl-D-erythritol 4-phosphate cytidylyltransferase (EC 2.7.7.60). Genes: ispD (GRH90_00220, A0A845SDM1)
  2-C-methyl-D-erythritol 4-phosphate + CTP + H(+) = 4-CDP-2-C-methyl-D-erythritol + diphosphate [RHEA:13429]
Step 3 of 6: 4-(cytidine 5'-diphospho)-2-C-methyl-D-erythritol kinase (EC 2.7.1.148). Genes: ispE (GRH90_09725, A0A845SJ25)
  4-CDP-2-C-methyl-D-erythritol + ATP = 4-CDP-2-C-methyl-D-erythritol 2-phosphate + ADP + H(+) [RHEA:18437]
Step 4 of 6: 2-C-methyl-D-erythritol 2,4-cyclodiphosphate synthase (EC 4.6.1.12). Genes: ispF (GRH90_00215, A0A845SIL6)
  4-CDP-2-C-methyl-D-erythritol 2-phosphate = 2-C-methyl-D-erythritol 2,4-cyclic diphosphate + CMP [RHEA:23864]
Step 5 of 6: (E)-4-hydroxy-3-methylbut-2-enyl-diphosphate synthase (flavodoxin) (EC 1.17.7.3). Genes: ispG (GRH90_23705, A0A845SS38)
  (2E)-4-hydroxy-3-methylbut-2-enyl diphosphate + oxidized [flavodoxin] + H2O + 2 H(+) = 2-C-methyl-D-erythritol 2,4-cyclic diphosphate + reduced [flavodoxin] [RHEA:43604]
Step 6 of 6: 4-hydroxy-3-methylbut-2-enyl diphosphate reductase (EC 1.17.7.4). Genes: ispH (GRH90_00895, A0A845SFC4)
  dimethylallyl diphosphate + 2 oxidized [2Fe-2S]-[ferredoxin] + H2O = (2E)-4-hydroxy-3-methylbut-2-enyl diphosphate + 2 reduced [2Fe-2S]-[ferredoxin] + 2 H(+) [RHEA:24825]
  isopentenyl diphosphate + 2 oxidized [2Fe-2S]-[ferredoxin] + H2O = (2E)-4-hydroxy-3-methylbut-2-enyl diphosphate + 2 reduced [2Fe-2S]-[ferredoxin] + 2 H(+) [RHEA:24488]
